L-leucine biosynthesis in Ustilago bromivora

Class: Amino-acid biosynthesis. Proteins placed by automatic annotation (unreviewed entries).

Sub-pathway: L-leucine from 3-methyl-2-oxobutanoate
Step 2 of 4: 3-isopropylmalate dehydratase (EC 4.2.1.33). Genes: UBRO2_03969 (A0A1K0GDG4)
  (2R,3S)-3-isopropylmalate = (2S)-2-isopropylmalate [RHEA:32287]
Step 3 of 4: 3-isopropylmalate dehydrogenase (EC 1.1.1.85). Genes: UBRO2_01253 (A0A1K0HCG0)
  (2R,3S)-3-isopropylmalate + NAD(+) = 4-methyl-2-oxopentanoate + CO2 + NADH [RHEA:32271]
